Pathway: Insulin signaling pathway - Otolemur garnettii (small-eared galago)
KEGG pathway oga04910
Organism: Otolemur garnettii (small-eared galago) (Eukaryotes > Animals > Mammals > Primates)
Projected from a reference pathway through KEGG orthologs, so not all of it need apply to this organism.
Class: Organismal Systems > Endocrine system

Insulin binding to its receptor results in the tyrosine phosphorylation of insulin receptor substrates (IRS) by the insulin receptor tyrosine kinase (INSR). This allows association of IRSs with the regulatory subunit of phosphoinositide 3-kinase (PI3K). PI3K activates 3-phosphoinositide-dependent protein kinase 1 (PDK1), which activates Akt, a serine kinase. Akt in turn deactivates glycogen synthase kinase 3 (GSK-3), leading to activation of glycogen synthase (GYS) and thus glycogen synthesis. Activation of Akt also results in the translocation of GLUT4 vesicles from their intracellular pool to the plasma membrane, where they allow uptake of glucose into the cell. Akt also leads to mTOR-mediated activation of protein synthesis by eIF4 and p70S6K. The translocation of GLUT4 protein is also elicited through the CAP/Cbl/TC10 pathway, once Cbl is phosphorylated by INSR. Other signal transduction proteins interact with IRS including GRB2. GRB2 is part of the cascade including SOS, RAS, RAF and MEK that leads to activation of mitogen-activated protein kinase (MAPK) and mitogenic responses in the form of gene transcription. SHC is another substrate of INSR. When tyrosine phosphorylated, SHC associates with GRB2 and can thus activate the RAS/MAPK pathway independently of IRS-1.

## Interactions and regulation (reference wiring, genes placed by orthology)
- SORBS1 binds FLOT2/FLOT1.
- RAPGEF1 binds CBL/CBLB.
- RAPGEF1 activates RHOQ.
- CRK/CRKL activates RHOQ.
- EXOC7 binds RHOQ.
- EXOC7 acts indirectly on SLC2A4.
- SLC2A4 is linked to D-Glucose (relation type not given).
- TRIP10 binds RHOQ.
- TRIP10 acts indirectly on SLC2A4.
- SOCS1 group (SOCS1, SOCS2, SOCS3, SOCS4) inhibits INSR by dephosphorylation.
- INSR activates SH2B2, CBL/CBLB, SHC1 group (SHC1, SHC2, SHC3, SHC4) and IRS1/IRS2/IRS4 by phosphorylation.
- SH2B2 activates and inhibits CBL/CBLB.
- IRS1/IRS2/IRS4 activates GRB2 and PIK3CB group (PIK3CB, PIK3CD, PIK3CA, PIK3R2, PIK3R3, PIK3R1).
- PIK3CB group activates PRKCZ/PRKCI, PDPK1 and the complex of RPTOR + MTOR via Phosphatidylinositol-3,4,5-trisphosphate.
- PRKCZ/PRKCI indirectly activates SLC2A4.
- PRKCZ/PRKCI acts indirectly on SREBF1.
- SREBF1 indirectly activates ACACA/ACACB, FASN, PKLR and HKDC1 group (HKDC1, HK1, HK3, HK2, GCK).
- PDPK1 activates AKT2/AKT3/AKT1 and RPS6KB1/RPS6KB2 by phosphorylation.
- PDPK1 activates PRKCZ/PRKCI by phosphorylation.
- AKT2/AKT3/AKT1 activates PDE3B and the complex of RPTOR + MTOR by phosphorylation.
- AKT2/AKT3/AKT1 inhibits FOXO1, GSK3B, BAD and TSC2 by phosphorylation.
- AKT2/AKT3/AKT1 acts indirectly on PPP1CA group (PPP1CA, PPP1CB, PPP1R3E, PPP1R3B, PPP1R3A, PPP1R3C, PPP1R3D, PPP1R3F, 100945379 [PPP1C]) and SLC2A4.
- GSK3B inhibits GYS1/GYS2 by phosphorylation.
- GYS1/GYS2 activates Starch.
- FOXO1 dissociates from PPARGC1A.
- FOXO1 induces expression of G6PC3/G6PC1/G6PC2, FBP1/FBP2 and PCK2/PCK1.
- PPP1CA group inhibits PHKG2 group (PHKG2, PHKG1, CALML6, CALM3, CALML4, CALM2, CALML5, CALM1, PHKA1, PHKB, PHKA2, 100952803 [CALM], 100956147 [CALM], 100942721 [CALM]) by dephosphorylation.
- PPP1CA group activates GYS1/GYS2 by dephosphorylation.
- PHKG2 group activates PYGM/PYGB/PYGL by phosphorylation.
- PYGM/PYGB/PYGL inhibits Starch.
- PDE3B inhibits 3',5'-Cyclic AMP.
- 3',5'-Cyclic AMP activates PRKACA group (PRKACA, PRKACB, PRKAR2A, PRKAR2B, PRKAR1A, PRKAR1B, 100960086 [PRKAR]).
- PRKACA group activates LIPE by phosphorylation.
- The complex of RPTOR + MTOR activates RPS6KB1/RPS6KB2 by phosphorylation.
- The complex of RPTOR + MTOR inhibits EIF4EBP1 by phosphorylation.
- EIF4EBP1 inhibits EIF4E2 group (EIF4E2, EIF4E, EIF4E1B, 100956985 [EIF4E]).
- RPS6KB1/RPS6KB2 activates RPS6.
- GRB2 activates SOS1/SOS2.
- SOS1/SOS2 activates HRAS/KRAS/NRAS.
- HRAS/KRAS/NRAS activates BRAF/RAF1/ARAF.
- BRAF/RAF1/ARAF activates MAP2K1/MAP2K2 by phosphorylation.
- MAP2K1/MAP2K2 activates MAPK1/MAPK3 by phosphorylation.
- MAPK1/MAPK3 activates MKNK1/MKNK2 and ELK1 by phosphorylation.
- MKNK1/MKNK2 activates EIF4E2 group by phosphorylation.
- SHC1 group activates GRB2.
- PTPN1 inhibits INSR and IRS1/IRS2/IRS4 by dephosphorylation.
- INPPL1 inhibits Phosphatidylinositol-3,4,5-trisphosphate.
- INPP5A inhibits Phosphatidylinositol-3,4,5-trisphosphate.
- PRKAA2 group (PRKAA2, PRKAA1, PRKAB1, PRKAB2, PRKAG2, PRKAG1, PRKAG3) inhibits ACACA/ACACB by phosphorylation.
- INS activates INSR.
- MAPK9/MAPK8/MAPK10 inhibits IRS1/IRS2/IRS4 by phosphorylation.
- IKBKB inhibits IRS1/IRS2/IRS4 by phosphorylation.
- PTPRF inhibits INSR and IRS1/IRS2/IRS4 by dephosphorylation.
- PTPRF acts indirectly on SHC1 group.
- The complex of TSC2 + TSC1 inhibits RHEB.
- RHEB activates the complex of RPTOR + MTOR.

## Genes
- INS (100958310): insulin isoform X1 [K04526]
- INSR (100962237): insulin receptor isoform X3 [K04527; EC 2.7.10.1]
- IRS1 (100958778): insulin receptor substrate 1 [K16172]
- IRS2 (100951299): LOW QUALITY PROTEIN: insulin receptor substrate 2 [K07187]
- IRS4 (100953605): insulin receptor substrate 4 isoform X2 [K17446]
- PIK3R2 (100956838): phosphatidylinositol 3-kinase regulatory subunit beta isoform X1 [K02649]
- PIK3R3 (100952580): phosphatidylinositol 3-kinase regulatory subunit gamma isoform X2 [K02649]
- PIK3R1 (100949858): phosphatidylinositol 3-kinase regulatory subunit alpha isoform X1 [K02649]
- PIK3CB (100947138): phosphatidylinositol 4,5-bisphosphate 3-kinase catalytic subunit beta isoform [K00922; EC 2.7.1.153]
- PIK3CD (100953367): phosphatidylinositol 4,5-bisphosphate 3-kinase catalytic subunit delta isoform [K00922; EC 2.7.1.153]
- PIK3CA (100954109): phosphatidylinositol 4,5-bisphosphate 3-kinase catalytic subunit alpha isoform [K00922; EC 2.7.1.153]
- PDPK1 (100950210): 3-phosphoinositide-dependent protein kinase 1 [K06276; EC 2.7.11.1]
- AKT2 (100959825): RAC-beta serine/threonine-protein kinase isoform X1 [K04456; EC 2.7.11.1]
- AKT3 (100955276): RAC-gamma serine/threonine-protein kinase [K04456; EC 2.7.11.1]
- AKT1 (100945977): RAC-alpha serine/threonine-protein kinase [K04456; EC 2.7.11.1]
- GSK3B (100952751): glycogen synthase kinase-3 beta [K03083; EC 2.7.11.26]
- GYS1 (100956758): glycogen [starch] synthase, muscle isoform X1 [K00693; EC 2.4.1.11]
- GYS2 (100949141): glycogen [starch] synthase, liver [K00693; EC 2.4.1.11]
- PPP1CA (100941909): serine/threonine-protein phosphatase PP1-alpha catalytic subunit [K06269; EC 3.1.3.16]
- PPP1CB (100960152): serine/threonine-protein phosphatase PP1-beta catalytic subunit [K06269; EC 3.1.3.16]
- 100945379: serine\/threonine-protein phosphatase PP1-gamma catalytic subunit-like [K06269; EC 3.1.3.16]
- PPP1R3E (100955191): protein phosphatase 1 regulatory subunit 3E [K07189]
- PPP1R3B (100940860): protein phosphatase 1 regulatory subunit 3B [K07189]
- PPP1R3A (100949665): protein phosphatase 1 regulatory subunit 3A [K07189]
- PPP1R3C (100966727): protein phosphatase 1 regulatory subunit 3C [K07189]
- PPP1R3D (100944077): protein phosphatase 1 regulatory subunit 3D [K07189]
- PPP1R3F (100951610): protein phosphatase 1 regulatory subunit 3F isoform X1 [K17453]
- PHKG2 (100942099): phosphorylase b kinase gamma catalytic chain, liver/testis isoform [K00871; EC 2.7.11.19]
- PHKG1 (100953265): phosphorylase b kinase gamma catalytic chain, skeletal muscle/heart isoform isoform X2 [K00871; EC 2.7.11.19]
- PHKA1 (100951651): phosphorylase b kinase regulatory subunit alpha, skeletal muscle isoform isoform X1 [K07190]
- PHKB (100956924): phosphorylase b kinase regulatory subunit beta isoform X1 [K07190]
- PHKA2 (100952734): phosphorylase b kinase regulatory subunit alpha, liver isoform isoform X1 [K07190]
- 100952803: calmodulin-like [K02183]
- 100956147: calmodulin-like [K02183]
- CALML6 (105887316): calmodulin-like protein 6 [K02183]
- 100942721: calmodulin-like [K02183]
- CALM3 (100941613): calmodulin-3 [K02183]
- CALML4 (100964319): calmodulin-like protein 4 isoform X1 [K02183]
- CALM2 (100946498): calmodulin-2 [K02183]
- CALML5 (100966114): calmodulin-like protein 5 [K02183]
- CALM1 (100948288): calmodulin-1 [K02183]
- PYGM (100943479): glycogen phosphorylase, muscle form [K00688; EC 2.4.1.1]
- PYGB (100949519): glycogen phosphorylase, brain form isoform X1 [K00688; EC 2.4.1.1]
- PYGL (100966783): glycogen phosphorylase, liver form [K00688; EC 2.4.1.1]
- PDE3B (100961357): cGMP-inhibited 3',5'-cyclic phosphodiesterase B [K13296; EC 3.1.4.17]
- PRKACA (100964083): cAMP-dependent protein kinase catalytic subunit alpha isoform X1 [K04345; EC 2.7.11.11]
- PRKACB (100966533): cAMP-dependent protein kinase catalytic subunit beta isoform X1 [K04345; EC 2.7.11.11]
- 100960086: LOW QUALITY PROTEIN: cAMP-dependent protein kinase type II-alpha regulatory subunit-like [K04739]
- PRKAR2A (100949395): LOW QUALITY PROTEIN: cAMP-dependent protein kinase type II-alpha regulatory subunit [K04739]
- PRKAR2B (100950156): cAMP-dependent protein kinase type II-beta regulatory subunit [K04739]
- PRKAR1A (100962757): cAMP-dependent protein kinase type I-alpha regulatory subunit [K04739]
- PRKAR1B (100944321): cAMP-dependent protein kinase type I-beta regulatory subunit [K04739]
- LIPE (100952035): hormone-sensitive lipase [K07188; EC 3.1.1.79]
- PRKCZ (100965310): protein kinase C zeta type isoform X1 [K18952; EC 2.7.11.13]
- PRKCI (100954111): protein kinase C iota type [K06069; EC 2.7.11.13]
- SLC2A4 (100945996): solute carrier family 2, facilitated glucose transporter member 4 [K07191]
- FLOT2 (100947689): flotillin-2 isoform X1 [K07192]
- FLOT1 (100951662): flotillin-1 isoform X1 [K07192]
- SH2B2 (100964578): LOW QUALITY PROTEIN: SH2B adapter protein 2 [K07193]
- SORBS1 (100966763): sorbin and SH3 domain-containing protein 1 isoform X6 [K06086]
- CBL (100958294): E3 ubiquitin-protein ligase CBL [K04707; EC 2.3.2.27]
- CBLB (100942227): E3 ubiquitin-protein ligase CBL-B [K22517; EC 2.3.2.27]
- CRK (100958636): adapter molecule crk isoform X1 [K04438]
- CRKL (100951208): crk-like protein [K04438]
- RAPGEF1 (100965849): rap guanine nucleotide exchange factor 1 [K06277]
- RHOQ (100944391): rho-related GTP-binding protein RhoQ [K07194]
- EXOC7 (100941015): exocyst complex component 7 isoform X1 [K07195]
- TRIP10 (100946755): cdc42-interacting protein 4 isoform X2 [K07196]
- SREBF1 (100955236): sterol regulatory element-binding protein 1 isoform X1 [K07197]
- ACACA (100951894): acetyl-CoA carboxylase 1 [K11262; EC 6.4.1.2, 6.3.4.14, 2.1.3.15]
- ACACB (100959432): acetyl-CoA carboxylase 2 isoform X1 [K01946; EC 6.4.1.2, 6.3.4.14, 2.1.3.15]
- FASN (100947008): fatty acid synthase isoform X1 [K00665; EC 2.3.1.85]
- PKLR (100955995): pyruvate kinase PKLR isoform X1 [K12406; EC 2.7.1.40]
- HKDC1 (100947200): putative hexokinase HKDC1 isoform X1 [K00844; EC 2.7.1.1]
- HK1 (105886409): hexokinase-1 [K00844; EC 2.7.1.1]
- HK3 (100959804): hexokinase-3 [K00844; EC 2.7.1.1]
- HK2 (100963430): hexokinase-2 [K00844; EC 2.7.1.1]
- GCK (100954843): glucokinase isoform X2 [K12407; EC 2.7.1.2]
- PRKAA2 (100948837): 5'-AMP-activated protein kinase catalytic subunit alpha-2 isoform X1 [K07198; EC 2.7.11.31]
- PRKAA1 (100947892): 5'-AMP-activated protein kinase catalytic subunit alpha-1 isoform X1 [K07198; EC 2.7.11.31]
- PRKAB1 (100943975): 5'-AMP-activated protein kinase subunit beta-1 [K07199]
- PRKAB2 (100963213): 5'-AMP-activated protein kinase subunit beta-2 [K07199]
- PRKAG2 (100941359): 5'-AMP-activated protein kinase subunit gamma-2 isoform X1 [K07200]
- PRKAG1 (100944531): 5'-AMP-activated protein kinase subunit gamma-1 [K07200]
- PRKAG3 (100947945): 5'-AMP-activated protein kinase subunit gamma-3 [K07200]
- FOXO1 (100960421): forkhead box protein O1 [K07201]
- PPARGC1A (100965953): peroxisome proliferator-activated receptor gamma coactivator 1-alpha isoform X4 [K07202]
- G6PC3 (100941852): glucose-6-phosphatase 3 isoform X1 [K01084; EC 3.1.3.9]
- G6PC1 (100950588): glucose-6-phosphatase [K01084; EC 3.1.3.9]
- G6PC2 (100966484): glucose-6-phosphatase 2 isoform X1 [K01084; EC 3.1.3.9]
- FBP1 (100963037): fructose-1,6-bisphosphatase 1 [K03841; EC 3.1.3.11]
- FBP2 (100963356): fructose-1,6-bisphosphatase isozyme 2 [K03841; EC 3.1.3.11]
- PCK2 (100941836): phosphoenolpyruvate carboxykinase [GTP], mitochondrial [K01596; EC 4.1.1.32]
- PCK1 (100963401): phosphoenolpyruvate carboxykinase, cytosolic [GTP] [K01596; EC 4.1.1.32]
- MTOR (100957753): serine/threonine-protein kinase mTOR [K07203; EC 2.7.11.1]
- RPTOR (100955618): regulatory-associated protein of mTOR isoform X1 [K07204]
- RPS6KB1 (100945805): ribosomal protein S6 kinase beta-1 isoform X1 [K04688; EC 2.7.11.1]
- RPS6KB2 (100940650): ribosomal protein S6 kinase beta-2 isoform X5 [K04688; EC 2.7.11.1]
- RPS6 (100960641): 40S ribosomal protein S6 [K02991]
- EIF4EBP1 (100963859): eukaryotic translation initiation factor 4E-binding protein 1 [K07205]
- EIF4E2 (100958672): eukaryotic translation initiation factor 4E type 2 [K03259]
- 100956985: translation initiation factor 4E [K03259]
- EIF4E (100963018): eukaryotic translation initiation factor 4E [K03259]
- EIF4E1B (100966830): eukaryotic translation initiation factor 4E type 1B [K03259]
- TSC1 (100954949): hamartin isoform X2 [K07206]
- TSC2 (100956811): tuberin isoform X3 [K07207]
- RHEB (100950216): GTP-binding protein Rheb [K07208]
- BAD (100962306): bcl2-associated agonist of cell death [K02158]
- SHC1 (100966694): SHC-transforming protein 1 isoform X2 [K06279]
- SHC2 (100957623): SHC-transforming protein 2 [K17447]
- SHC3 (100952749): SHC-transforming protein 3 isoform X1 [K17448]
- SHC4 (100945538): SHC-transforming protein 4 [K17449]
- GRB2 (100948701): growth factor receptor-bound protein 2 [K04364]
- SOS1 (100958517): son of sevenless homolog 1 isoform X1 [K03099]
- SOS2 (100943020): son of sevenless homolog 2 [K03099]
- HRAS (100951644): GTPase HRas isoform X1 [K02833]
- KRAS (100953050): GTPase KRas isoform X3 [K07827]
- NRAS (100949583): GTPase NRas isoform X1 [K07828]
- ARAF (100947929): serine/threonine-protein kinase A-Raf [K08845; EC 2.7.11.1]
- BRAF (100955336): serine/threonine-protein kinase B-raf isoform X1 [K04365; EC 2.7.11.1]
- RAF1 (100941062): RAF proto-oncogene serine/threonine-protein kinase isoform X1 [K04366; EC 2.7.11.1]
- MAP2K1 (100959926): dual specificity mitogen-activated protein kinase kinase 1 [K04368; EC 2.7.12.2]
- MAP2K2 (100956072): dual specificity mitogen-activated protein kinase kinase 2 isoform X2 [K04369; EC 2.7.12.2]
- MAPK1 (100951533): mitogen-activated protein kinase 1 [K04371; EC 2.7.11.24]
- MAPK3 (100957343): mitogen-activated protein kinase 3 [K04371; EC 2.7.11.24]
- MKNK1 (100955096): MAP kinase-interacting serine/threonine-protein kinase 1 isoform X1 [K04372; EC 2.7.11.1]
- MKNK2 (100942287): MAP kinase-interacting serine/threonine-protein kinase 2 isoform X2 [K04372; EC 2.7.11.1]
- ELK1 (100949181): ETS domain-containing protein Elk-1 isoform X2 [K04375]
- SOCS1 (100947728): suppressor of cytokine signaling 1 [K04694]
- SOCS2 (100942876): suppressor of cytokine signaling 2 [K04695]
- SOCS3 (100960974): suppressor of cytokine signaling 3 [K04696]
- SOCS4 (100957947): suppressor of cytokine signaling 4 [K04697]
- PTPN1 (100952815): tyrosine-protein phosphatase non-receptor type 1 [K05696; EC 3.1.3.48]
- PTPRF (100958136): receptor-type tyrosine-protein phosphatase F isoform X4 [K05695; EC 3.1.3.48]
- MAPK9 (100957169): mitogen-activated protein kinase 9 isoform X1 [K04440; EC 2.7.11.24]
- MAPK8 (100967053): mitogen-activated protein kinase 8 isoform X1 [K04440; EC 2.7.11.24]
- MAPK10 (100960275): mitogen-activated protein kinase 10 isoform X1 [K04440; EC 2.7.11.24]
- IKBKB (100946157): inhibitor of nuclear factor kappa-B kinase subunit beta [K07209; EC 2.7.11.10]
- INPPL1 (100943689): phosphatidylinositol 3,4,5-trisphosphate 5-phosphatase 2 [K15909; EC 3.1.3.86]
- INPP5A (100941367): type I inositol 1,4,5-trisphosphate 5-phosphatase isoform X1 [K01106; EC 3.1.3.56]

## Compounds on the reference map, across all species
D-Glucose; Starch; 3',5'-Cyclic AMP; Phosphatidylinositol-3,4,5-trisphosphate

## Related pathways
- Glycolysis / Gluconeogenesis; Fatty acid biosynthesis; Starch and sucrose metabolism; MAPK signaling pathway; Phosphatidylinositol signaling system; Apoptosis
